L-phenylalanine biosynthesis in Vibrio marinisediminis

Class: Amino-acid biosynthesis. Proteins placed by automatic annotation (unreviewed entries).

Sub-pathway: phenylpyruvate from prephenate
Step 1 of 1: prephenate dehydratase (EC 4.2.1.51); chorismate mutase (EC 5.4.99.5). Genes: pheA (H2O73_19300, A0A7W2FUM5)
  prephenate + H(+) = 3-phenylpyruvate + CO2 + H2O [RHEA:21648]
  chorismate = prephenate [RHEA:13897]
